L-isoleucine biosynthesis in Sphingobium wenxiniae

Class: Amino-acid biosynthesis. Proteins placed by automatic annotation (unreviewed entries).

Sub-pathway: L-isoleucine from 2-oxobutanoate
Step 1 of 4: acetolactate synthase (EC 2.2.1.6). Genes: ATN00_16095 (A0A0S3F1U9), ATN00_16085 (A0A0S3F4W3), IQ35_00382 (A0A562KQW2), IQ35_00384 (A0A562KQW6)
  2 pyruvate + H(+) = (2S)-2-acetolactate + CO2 [RHEA:25249]
Step 2 of 4: ketol-acid reductoisomerase (NADP(+)) (EC 1.1.1.86); ketol-acid reductoisomerase [NAD(P)(+)] (EC 1.1.1.383). Genes: ilvC (ATN00_16100, A0A0S3F1Q2), ilvC (IQ35_00385, A0A562KR89)
  (2R)-2,3-dihydroxy-3-methylbutanoate + NADP(+) = (2S)-2-acetolactate + NADPH + H(+) [RHEA:22068]
  (2R,3R)-2,3-dihydroxy-3-methylpentanoate + NADP(+) = (S)-2-ethyl-2-hydroxy-3-oxobutanoate + NADPH + H(+) [RHEA:13493]
Step 3 of 4: dihydroxy-acid dehydratase (EC 4.2.1.9). Genes: ilvD (ATN00_13030, A0A0S3F092), ilvD (IQ35_03725, A0A562K3S4)
  (2R,3R)-2,3-dihydroxy-3-methylpentanoate = (S)-3-methyl-2-oxopentanoate + H2O [RHEA:27694]
  (2R)-2,3-dihydroxy-3-methylbutanoate = 3-methyl-2-oxobutanoate + H2O [RHEA:24809]
Step 4 of 4: branched-chain-amino-acid transaminase (EC 2.6.1.42). Genes: ATN00_04150 (A0A0S3EW28), IQ35_02576 (A0A562KAK3)
  L-leucine + 2-oxoglutarate = 4-methyl-2-oxopentanoate + L-glutamate [RHEA:18321]
  L-valine + 2-oxoglutarate = 3-methyl-2-oxobutanoate + L-glutamate [RHEA:24813]
  L-isoleucine + 2-oxoglutarate = (S)-3-methyl-2-oxopentanoate + L-glutamate [RHEA:24801]
